A KEGG organism pathway
Organism: Marnyiella aurantia (Prokaryotes > Bacteria > Bacteroidota > Marnyiella)
The steps and any description are KEGG's general ones. This genome's genes are matched to them by orthology.
Only part of this genome's gene assignments is listed here.

## Reactions
3-Aminopropanal => beta-Alanine. 3-Aminopropanal + NAD+ + H2O <=> beta-Alanine + NADH + H+ (R00904, EC 1.2.1.3). Catalysed by aldehyde dehydrogenase (NAD+): H1R16_00855.
4-Aminobutyraldehyde => 4-Aminobutanoate. 4-Aminobutyraldehyde + NAD+ + H2O <=> 4-Aminobutanoate + NADH + H+ (R02549, EC 1.2.1.3). Catalysed by aldehyde dehydrogenase (NAD+): H1R16_00855.

The pathway described above: beta-Alanine metabolism - Marnyiella aurantia
KEGG pathway cbau00410
Class: Metabolism > Metabolism of other amino acids
